External stimuli response > symbiont > solute transport > lipid transporter (STR)
Secale cereale, MapMan bin assignment (PLAZA 5.0)

Identifier: 26.10.4.1
Parent bin: External stimuli response > symbiont > solute transport

Genes assigned to this bin (2):
- GWHGASIY015600
- GWHGASIY026100
